Molybdopterin biosynthesis in Microbulbifer marinus

Class: Cofactor biosynthesis. Proteins placed by automatic annotation (unreviewed entries).

Member: molybdopterin synthase (EC 2.8.1.12). Genes: SAMN05216562_1496 (A0A1H3XEA9)
  2 [molybdopterin-synthase sulfur-carrier protein]-C-terminal-Gly-aminoethanethioate + cyclic pyranopterin phosphate + H2O = molybdopterin + 2 [molybdopterin-synthase sulfur-carrier protein]-C-terminal Gly-Gly + 2 H(+) [RHEA:26333]
Member: molybdopterin molybdotransferase (EC 2.10.1.1). Genes: SAMN05216562_1530 (A0A1H3XG69)
  adenylyl-molybdopterin + molybdate = Mo-molybdopterin + AMP + H(+) [RHEA:35047]
Member: GTP 3',8-cyclase (EC 4.1.99.22). Genes: moaA (SAMN05216562_1501, A0A1H3XEK5)
  GTP + AH2 + S-adenosyl-L-methionine = (8S)-3',8-cyclo-7,8-dihydroguanosine 5'-triphosphate + 5'-deoxyadenosine + L-methionine + A + H(+) [RHEA:49576]
Member: cyclic pyranopterin monophosphate synthase (EC 4.6.1.17). Genes: moaC (SAMN05216562_1498, A0A1H3XEF1)
  (8S)-3',8-cyclo-7,8-dihydroguanosine 5'-triphosphate = cyclic pyranopterin phosphate + diphosphate [RHEA:49580]
Other members. Genes: SAMN05216562_1499 (A0A1H3XGW4)
